# Histidine metabolism - Vibrio gazogenes
KEGG pathway vga00340
Organism: Vibrio gazogenes (Prokaryotes > Bacteria > other Gammaproteobacteria > Vibrio)
Projected from a reference pathway through KEGG orthologs, so not all of it need apply to this organism.
Class: Metabolism > Amino acid metabolism

Histidine biosynthesis, PRPP => histidine (module M00026, complete in this genome):
Step 1: 5-Phospho-alpha-D-ribose 1-diphosphate <=> 1-(5-Phospho-D-ribosyl)-ATP. 1-(5-Phospho-D-ribosyl)-ATP + Diphosphate <=> ATP + 5-Phospho-alpha-D-ribose 1-diphosphate (R01071, EC 2.4.2.17). Catalysed by ATP phosphoribosyltransferase: BSQ33_02650.
Step 2: 1-(5-Phospho-D-ribosyl)-ATP => Phosphoribosyl-AMP. 1-(5-Phospho-D-ribosyl)-ATP + H2O <=> Phosphoribosyl-AMP + Diphosphate (R04035, EC 3.6.1.31). Catalysed by phosphoribosyl-AMP cyclohydrolase / phosphoribosyl-ATP pyrophosphohydrolase: BSQ33_02615.
Step 3: Phosphoribosyl-AMP => 5-(5-Phospho-D-ribosylaminoformimino)-1-(5-phosphoribosyl)-imidazole-4-carboxamide. Phosphoribosyl-AMP + H2O <=> 5-(5-Phospho-D-ribosylaminoformimino)-1-(5-phosphoribosyl)-imidazole-4-carboxamide (R04037, EC 3.5.4.19). Catalysed by phosphoribosyl-AMP cyclohydrolase / phosphoribosyl-ATP pyrophosphohydrolase: BSQ33_02615.
Step 4: 5-(5-Phospho-D-ribosylaminoformimino)-1-(5-phosphoribosyl)-imidazole-4-carboxamide <=> N-(5'-Phospho-D-1'-ribulosylformimino)-5-amino-1-(5''-phospho-D-ribosyl)-4-imidazolecarboxamide (R04640, EC 5.3.1.16). Catalysed by phosphoribosylformimino-5-aminoimidazole carboxamide ribotide isomerase: BSQ33_02625.
Step 5: N-(5'-Phospho-D-1'-ribulosylformimino)-5-amino-1-(5''-phospho-D-ribosyl)-4-imidazolecarboxamide => D-erythro-1-(Imidazol-4-yl)glycerol 3-phosphate. N-(5'-Phospho-D-1'-ribulosylformimino)-5-amino-1-(5''-phospho-D-ribosyl)-4-imidazolecarboxamide + L-Glutamine <=> D-erythro-1-(Imidazol-4-yl)glycerol 3-phosphate + 1-(5'-Phosphoribosyl)-5-amino-4-imidazolecarboxamide + L-Glutamate (R04558, EC 4.3.2.10). Catalysed by imidazole glycerol-phosphate synthase subunit HisF: BSQ33_02620; imidazole glycerol-phosphate synthase subunit HisH: BSQ33_02630.
Step 6: D-erythro-1-(Imidazol-4-yl)glycerol 3-phosphate => 3-(Imidazol-4-yl)-2-oxopropyl phosphate. D-erythro-1-(Imidazol-4-yl)glycerol 3-phosphate <=> 3-(Imidazol-4-yl)-2-oxopropyl phosphate + H2O (R03457, EC 4.2.1.19). Catalysed by imidazoleglycerol-phosphate dehydratase / histidinol-phosphatase: BSQ33_02635.
Step 7: 3-(Imidazol-4-yl)-2-oxopropyl phosphate <=> L-Histidinol phosphate. L-Histidinol phosphate + 2-Oxoglutarate <=> 3-(Imidazol-4-yl)-2-oxopropyl phosphate + L-Glutamate (R03243, EC 2.6.1.9). Catalysed by histidinol-phosphate aminotransferase: BSQ33_02640.
Step 8: L-Histidinol phosphate => L-Histidinol. L-Histidinol phosphate + H2O <=> L-Histidinol + Orthophosphate (R03013, EC 3.1.3.15). Catalysed by imidazoleglycerol-phosphate dehydratase / histidinol-phosphatase: BSQ33_02635.
Step 9: L-Histidinol => L-Histidinal. L-Histidinol + NAD+ <=> L-Histidinal + NADH + H+ (R03012, EC 1.1.1.23). Catalysed by histidinol dehydrogenase: BSQ33_02645.
Step 10: L-Histidinal => L-Histidine. L-Histidinal + H2O + NAD+ <=> L-Histidine + NADH + H+ (R01163, EC 1.1.1.23). Catalysed by histidinol dehydrogenase: BSQ33_02645.

Histidine degradation, histidine => N-formiminoglutamate => glutamate (module M00045, complete in this genome):
Step 1: L-Histidine => Urocanate. L-Histidine <=> Urocanate + Ammonia (R01168, EC 4.3.1.3). Catalysed by histidine ammonia-lyase: BSQ33_03460.
Step 2: Urocanate => 4-Imidazolone-5-propanoate. 4-Imidazolone-5-propanoate <=> Urocanate + H2O (R02914, EC 4.2.1.49). Catalysed by urocanate hydratase: BSQ33_03445.
Step 3: 4-Imidazolone-5-propanoate => N-Formimino-L-glutamate. 4-Imidazolone-5-propanoate + H2O <=> N-Formimino-L-glutamate (R02288, EC 3.5.2.7). Catalysed by imidazolonepropionase: BSQ33_03455.
Step 4: N-Formimino-L-glutamate => N-Formyl-L-glutamate. N-Formimino-L-glutamate + H2O <=> N-Formyl-L-glutamate + Ammonia (R02286, EC 3.5.3.13). Catalysed by formimidoylglutamate deiminase: BSQ33_03470.
Step 5: N-Formyl-L-glutamate => L-Glutamate. N-Formyl-L-glutamate + H2O <=> Formate + L-Glutamate (R00525, EC 3.5.1.68). Catalysed by N-formylglutamate deformylase: BSQ33_03450.

Further reactions:
* L-Histidine => Histamine. L-Histidine <=> Histamine + CO2 (R01167, EC 4.1.1.22). Catalysed by histidine decarboxylase: BSQ33_18745.
* Urocanate => Dihydrourocanate. Dihydrourocanate + Acceptor <=> Urocanate + Reduced acceptor (R10330, EC 1.3.99.33). Catalysed by urocanate reductase: BSQ33_13175.

Modules complete in this genome:
* Histidine biosynthesis, PRPP => histidine (M00026)
* Histidine degradation, histidine => N-formiminoglutamate => glutamate (M00045)
